Clusters of the STRING functional association network
Organism: Escherichia coli CFT073
Each line gives the genes, then the name.

srlA, srlE, srlB, srlD, gutM -> Fructose and mannose metabolism
c2615, gatD, gatC, gatB, gatA, gatZ, gatY, c4277, c4278, c4279 -> Galactitol metabolism, and Galactitol permease IIC component
gatD, gatB, gatA, gatZ, gatY -> Galactitol metabolism
rnhB, dnaE, rnhA, dnaQ, priC, dnaX, holA, c1213, holB, c1497, topA, holE, yfgE, mutS, exo, dnaG, dnaN, priA, dnaB, ssb, holC, dnaC, dnaT, holD -> DNA replication, and Primosome
yniC, yfbT, cmtA, cmtB, mtlA, mtlD -> Mannitol transmembrane transport, and Phosphoglycolate phosphatase-like, domain 2
rnhB, dnaE, rnhA, dnaQ, dnaX, holA, c1213, holB, c1497, topA, holE, yfgE, mutS, exo, dnaN, holC, holD -> DNA replication, and Mismatched DNA binding
dnaE, dnaQ, dnaX, holA, c1213, holB, holE, yfgE, dnaN, holC, holD -> DNA polymerase activity
malZ, pgm, treA, galU, ycjM, ycjN, ycjO, ycjP, ycjQ, ycjR, ycjS, ycjT, ycjU, ycjV, ompG, ycjW, otsA, otsB, amyA, malQ, malP, glgP, glgA, glgC, glgX, glgB, ugpQ, ugpC, ugpE, ugpA, ugpB, treF, malS, malG, malF, malE, malK, lamB, malM, treC, treB -> Mixed, incl. Starch and sucrose metabolism, and MalK, OB fold domain
ycjM, ycjN, ycjO, ycjP, ycjQ, ycjR, ycjS, ycjT, ycjU, ycjV, ompG, ycjW, ugpQ, ugpC, ugpE, ugpA, ugpB, malG, malF, malE, malK, lamB, malM -> Mixed, incl. MalK, OB fold domain, and Bacterial extracellular solute-binding protein
ycjM, ycjN, ycjO, ycjP, ycjQ, ycjR, ycjS, ycjT, ycjU, ycjV, ompG -> Mostly uncharacterized, incl. Oligo-1,6-glucosidase, domain 2, and Beta-phosphoglucomutase hydrolase
ycjN, ycjO, ycjP, ycjQ, ycjR, ycjS -> Mixed, incl. Gfo/Idh/MocA-like oxidoreductase, C-terminal, and Bacterial extracellular solute-binding protein
dnaE, holA, holB, holC, holD -> DNA polymerase activity
ugpQ, ugpC, ugpE, ugpA, ugpB, malG, malF, malE, malK, lamB, malM -> Mixed, incl. Maltose transport, and Glycerophosphodiester transmembrane transport
malG, malF, malE, malK, lamB, malM -> Mixed, incl. Maltose transport, and Solute-binding family 1, conserved site
ugpQ, ugpC, ugpE, ugpA, ugpB -> Glycerophosphodiester transmembrane transport, and Glycerophosphodiester phosphodiesterase domain
malZ, pgm, treA, galU, otsA, otsB, amyA, malQ, malP, glgP, glgA, glgC, glgX, glgB, treF, malS, treC, treB -> Starch and sucrose metabolism
malZ, pgm, galU, amyA, malQ, malP, glgP, glgA, glgC, glgX, glgB, malS -> Mixed, incl. Glycosyl hydrolase, family 13, catalytic domain, and Carbohydrate phosphorylase
malQ, malP, glgP, glgA, glgC, glgX, glgB -> Glycogen metabolic process, and Carbohydrate phosphorylase
treA, otsA, otsB, treF, treC, treB -> Trehalose metabolic process
c0094, c0097, fruR, c0337, ybhE, c1960, malI, eda, edd, zwf, c2266, yebK, gnd, galS, hcaT, galR, yhfA, gntT, gntU, gntK, gntR, c4494, cytR, treR, yjgR, idnR, idnT, idnO, idnD, idnK -> Mixed, incl. LacI-type HTH domain, and Pentose phosphate pathway
ybhE, eda, edd, zwf, c2266, yebK, gnd, hcaT, gntT, gntU, gntK, yjgR, idnR, idnT, idnO, idnD, idnK -> Mixed, incl. Pentose phosphate pathway, and Gluconate transporter
ybhE, eda, edd, zwf, yebK, gnd -> Gluconate utilization, and Glucose metabolism
yjgR, idnR, idnO, idnD, idnK -> Mixed, incl. Gluconokinase activity, and Gluconate dehydrogenase activity
c0094, c0097, fruR, c0337, c1960, malI, galS, galR, gntR, c4494, cytR, treR -> LacI-type HTH domain, and UbiC transcription regulator-associated
malI, galS, galR, c4494, treR -> Periplasmic binding protein-like domain
ypdE, c2924, fryC, fryB, yfeO, ypeC, c2930 -> Mixed, incl. Aminopeptidase activity, and Protein of unknown function DUF2502
aqpZ, lrp, plsX, ycgC, c1657, ycgT, c1659, glpQ, glpT, glpA, glpB, glpC, c2785, yfaD, c3696, plsC, icc, ygiH, crp, glpD, gpsA, uhpT, uhpC, uhpB, uhpA, cyaA, c4868, cdh, glpK, glpF, plsB, c5012, dgkA, dinF -> Mixed, incl. Glycerophospholipid metabolism, and Glycerolipid metabolism
aqpZ, plsX, ycgC, c1657, ycgT, c1659, glpQ, glpT, glpA, glpB, glpC, c2785, yfaD, c3696, plsC, ygiH, glpD, gpsA, c4868, cdh, glpK, glpF, plsB, c5012, dgkA, dinF -> Mixed, incl. Glycerolipid metabolism, and Alditol phosphate metabolic process
aqpZ, plsX, ycgC, c1657, ycgT, c1659, glpQ, glpT, glpA, glpB, glpC, c2785, yfaD, c3696, plsC, ygiH, glpD, gpsA, glpK, glpF, plsB -> Mixed, incl. Glycerolipid metabolism, and Alditol phosphate metabolic process
aqpZ, plsX, glpQ, glpT, glpA, glpB, glpC, c3696, plsC, ygiH, glpD, gpsA, glpK, glpF, plsB -> Alditol phosphate metabolic process, and Phospholipid biosynthesis
glpA, glpB, glpC, c3696, gpsA -> Alditol phosphate metabolic process, and Cysteine-rich domain
glpQ, glpT, glpD, glpK, glpF -> Alditol phosphate metabolic process, and Major intrinsic protein
rnhB, rnhA, c1497, topA, mutS, exo -> Mixed, incl. RNA-DNA hybrid ribonuclease activity, and Mismatched DNA binding
c4868, cdh, c5012, dgkA, dinF -> Mixed, incl. Phospholipid catabolic process, and Polysaccharide biosynthesis C-terminal domain
lrp, icc, crp, uhpT, uhpC, uhpB, uhpA, cyaA -> Mixed, incl. cAMP, and Glycerate/sugar phosphate transporter, conserved site
ampD, ampE, ampG, c0545, nagD, nagC, nagA, nagB, c0754, ybjP, ybjQ, ybjR, nagZ, ldcA, ydhH, ucpA, yfeU, murP, c3084, yfhH, c3631, c3632, c3633, nanM1, c3635, c3636, nanT2, nanK2, nanA2, mrsA, yhcH, nanK1, yhcJ, nanT, nanA, yhcK, sspB, sspA, c3983, glmS, glmU, c4656, c4760, yjfG, c5387, nanM2, nanC -> Mixed, incl. Amino sugar metabolic process, and Peptidoglycan turnover
nagD, nagC, nagA, nagB, c0754, c3631, c3632, c3633, nanM1, c3635, c3636, nanT2, nanK2, nanA2, mrsA, yhcH, nanK1, yhcJ, nanT, nanA, yhcK, sspB, sspA, c3983, glmS, glmU, c4656, c5387, nanM2, nanC -> Mixed, incl. Amino sugar metabolic process, and Kelch repeat
c3631, c3632, c3633, nanM1, c3635, c3636, nanT2, nanK2, nanA2, yhcH, nanK1, yhcJ, nanT, nanA, yhcK, sspB, sspA, c3983, c5387, nanM2, nanC -> Mixed, incl. N-acetylneuraminate metabolic process, and Kelch repeat
yhcH, nanK1, yhcJ, nanT, nanA, yhcK, sspB, sspA, c3983, c5387, nanM2, nanC -> Mixed, incl. N-acetylneuraminate metabolic process, and Kelch repeat
yhcH, nanK1, yhcJ, nanT, nanA -> N-acetylneuraminate metabolic process, and Sialic acid transport
